Urea cycle in Bradyrhizobium oligotrophicum S58

Class: Nitrogen metabolism. Proteins placed by automatic annotation (unreviewed entries).

Sub-pathway: L-ornithine and urea from L-arginine
Step 1 of 1: arginase (EC 3.5.3.1). Genes: S58_23780 (M4Z550)
  L-arginine + H2O = urea + L-ornithine [RHEA:20569]
